# Cytoskeleton organisation > microtubular network

Organism: Oropetium thomaeum
Source: MapMan bin assignment (PLAZA 5.0)

Cytoskeleton organisation > microtubular network > alpha-beta-Tubulin heterodimer (9):
Ot_Chr2_gn32204, Ot_Chr3_g17991, Ot_Chr3_gn34353, Ot_Chr4_g00529, Ot_Chr4_g07414, Ot_Chr4_g07763, Ot_Chr4_g08267, Ot_Chr4_gn35369, Ot_Chr7_gn38024

Cytoskeleton organisation > microtubular network > microtubule Tubulin heterodimer formation (17):
Ot_Chr10_g18166, Ot_Chr1_g09254, Ot_Chr1_g14174, Ot_Chr2_g05738, Ot_Chr2_g05862, Ot_Chr2_g05995, Ot_Chr2_g28200, Ot_Chr2_gn32563, Ot_Chr3_g12916, Ot_Chr4_g23681, Ot_Chr5_g02985, Ot_Chr5_g03000, Ot_Chr6_g01406, Ot_Chr6_g12027, Ot_Chr7_gn38190, Ot_Chr9_g13923, Ot_Chr9_g14006

Cytoskeleton organisation > microtubular network > Kinesin microtubule-based motor protein activities (49):
Ot_Chr3_g09713, Ot_Chr6_g12229, Ot_Chr6_g01998, Ot_Chr4_g21351, Ot_Chr1_g21608, Ot_Chr3_g17741, Ot_Chr3_g19419, Ot_Chr1_g25699, Ot_Chr9_g14563, Ot_Chr3_g12466, Ot_Chr2_gn32542, Ot_Chr2_gn32088, Ot_Chr2_g17133, Ot_Chr5_gn36168, Ot_Chr4_g00112, Ot_Chr5_g03113, Ot_Chr4_g24566, Ot_Chr1_g04382, Ot_Un141_g04592, Ot_Chr4_g00913, Ot_Chr5_g04887, Ot_Chr1_gn31253, Ot_Chr5_g15372, Ot_Chr2_g17649, Ot_Chr9_g13755,
Ot_Chr7_g21949, Ot_Chr7_g10415, Ot_Chr1_g04172, Ot_Chr4_g07579, Ot_Chr2_gn32210, Ot_Chr10_gn30051, Ot_Chr3_gn33834, Ot_Chr5_g02988, Ot_Chr4_g01074, Ot_Chr6_g20865, Ot_Chr6_g08884, Ot_Chr10_g18130, Ot_Chr4_g07718, Ot_Chr6_g22733, Ot_Chr10_g21915, Ot_Chr1_gn30567, Ot_Chr3_g19528, Ot_Chr6_g01778, Ot_Chr5_g05155, Ot_Chr5_g05267, Ot_Chr1_gn31565, Ot_Chr10_g16839, Ot_Chr10_g18252, Ot_Chr9_g14481

Cytoskeleton organisation > microtubular network > microtubule dynamics (23):
Ot_Chr10_g25589, Ot_Chr10_gn30102, Ot_Chr10_gn30245, Ot_Chr1_g18523, Ot_Chr1_g27397, Ot_Chr2_g06688, Ot_Chr2_g17490, Ot_Chr2_g22116, Ot_Chr3_g06893, Ot_Chr3_g11768, Ot_Chr4_g00280, Ot_Chr4_g07879, Ot_Chr4_g25108, Ot_Chr5_g03821, Ot_Chr6_g01845, Ot_Chr6_gn36981, Ot_Chr7_g13421, Ot_Chr7_g13446, Ot_Chr7_g13488, Ot_Chr7_g16701, Ot_Chr7_g23043, Ot_Chr9_g14611, Ot_Un170_gn40661

Identifier: 20.1
Parent bin: Cytoskeleton organisation
Child terms with annotated genes: Cytoskeleton organisation > microtubular network > alpha-beta-Tubulin heterodimer (9); Cytoskeleton organisation > microtubular network > microtubule Tubulin heterodimer formation (17); Cytoskeleton organisation > microtubular network > Kinesin microtubule-based motor protein activities (49); Cytoskeleton organisation > microtubular network > microtubule dynamics (23)
